Sesquiterpenoid and triterpenoid biosynthesis - Acetobacter oryzoeni
KEGG pathway aoy00909
Organism: Acetobacter oryzoeni (Prokaryotes > Bacteria > Alphaproteobacteria > Acetobacter)
Genes are placed on KEGG's reference pathway by orthology. The organism may not use every step.
Class: Metabolism > Metabolism of terpenoids and polyketides

Sesquiterpenoids (C15 terpenoids) are a group of terpenoids consisting of three isoprene units. They are derive from farnesyl diphosphate (FPP) and can be cyclized to produce various skeletal structures. Sesquiterpenoid biosynthesis begins with the loss of diphosphate from FPP under the action of sesquiterpene synthesis enzymes, generating an allylic cation that is highly susceptible to intramolecular attacks. Cyclization of the farnesyl cation may take place onto either of the remaining double bonds with the result that 6-, 10-, or 11-membered rings may be formed. Many sesquiterpenoids have been isolated from plants, fungi, marine organisms, and Streptomyces species. This map shows a few examples of acyclic and cyclic sesquiterpenoids.

Reactions:
  Squalene <=> Diploptene (R07322, EC 5.4.99.17). Catalysed by squalene-hopene/tetraprenyl-beta-curcumene cyclase: shc (EOV40_001040), shc (EOV40_006100).
  Squalene => Diplopterol. Squalene + H2O <=> Diplopterol (R07323, EC 4.2.1.129). Catalysed by squalene-hopene/tetraprenyl-beta-curcumene cyclase: shc.
